One subsystem of EMBL GEMs Actinokineospora enzanensis DSM 44649, a genome-scale metabolic model of Actinokineospora enzanensis DSM 44649: 51 reactions and 45 genes.
The model file names no subsystems; reactions are grouped by the subsystem or pathway that their identifiers have in BiGG, VMH, KEGG or MetaCyc, so a group may be only a fragment of its pathway.

- Butanoyl-CoA + FAD <=> Crotonoyl-CoA + FADH2 in the cytosol. Acyl-CoA dehydrogenase (butanoyl-CoA) (EC 1.3.99.3), encoded by WP_018680522.1 or WP_018680765.1 or WP_018681128.1 or WP_018682248.1 or WP_018684355.1 or WP_018685884.1 or WP_026316160.1.
- (S)-3-Hydroxybutanoyl-CoA <=> Crotonoyl-CoA + H2O in the cytosol. 3-hydroxyacyl-CoA dehydratase (3-hydroxybutanoyl-CoA) (EC 4.2.1.55), encoded by WP_018683296.1 or WP_018684657.1 or WP_018685683.1 or WP_018685882.1 or WP_018686365.1 or WP_026316157.1.
- FAD + Hexanoyl-CoA (n-C6:0CoA) <=> FADH2 + Trans-Hex-2-enoyl-CoA in the cytosol. Acyl-CoA dehydrogenase (hexanoyl-CoA) (EC 1.3.99.3), encoded by WP_018680522.1 or WP_018680765.1 or WP_018681128.1 or WP_018682248.1 or WP_018684355.1 or WP_018685884.1 or WP_026316160.1.
- (S)-3-Hydroxyhexanoyl-CoA <=> H2O + Trans-Hex-2-enoyl-CoA in the cytosol. 3-hydroxyacyl-CoA dehydratase (3-hydroxyhexanoyl-CoA) (EC 4.2.1.74), encoded by WP_018683296.1 or WP_018684657.1 or WP_018685683.1 or WP_018685882.1 or WP_018686365.1 or WP_026316157.1.
- FAD + Octanoyl-CoA (n-C8:0CoA) <=> FADH2 + Trans-Oct-2-enoyl-CoA in the cytosol. Acyl-CoA dehydrogenase (octanoyl-CoA) (EC 1.3.99.3), encoded by WP_018680522.1 or WP_018680765.1 or WP_018681128.1 or WP_018682248.1 or WP_018684355.1 or WP_018685884.1 or WP_026316160.1.
- (S)-3-Hydroxyoctanoyl-CoA <=> H2O + Trans-Oct-2-enoyl-CoA in the cytosol. 3-hydroxyacyl-CoA dehydratase (3-hydroxyoctanoyl-CoA) (EC 4.2.1.74), encoded by WP_018683296.1 or WP_018684657.1 or WP_018685683.1 or WP_018685882.1 or WP_018686365.1 or WP_026316157.1.
- Dodecanoyl-CoA (n-C12:0CoA) + FAD => Trans-Dodec-2-enoyl-CoA + FADH2 in the cytosol. Acyl-CoA dehydrogenase (dodecanoyl-CoA) (EC 1.3.99.3), encoded by WP_018680522.1 or WP_018680765.1 or WP_018681128.1 or WP_018682248.1 or WP_018684355.1 or WP_018685884.1 or WP_026316160.1.
- (S)-3-Hydroxydodecanoyl-CoA <=> Trans-Dodec-2-enoyl-CoA + H2O in the cytosol. 3-hydroxyacyl-CoA dehydratase (3-hydroxydodecanoyl-CoA) (EC 4.2.1.74), encoded by WP_018683296.1 or WP_018684657.1 or WP_018685683.1 or WP_018685882.1 or WP_018686365.1 or WP_026316157.1.
- FAD + Tetradecanoyl-CoA (n-C14:0CoA) <=> FADH2 + Trans-Tetradec-2-enoyl-CoA in the cytosol. Acyl-CoA dehydrogenase (tetradecanoyl-CoA) (EC 1.3.99.3), encoded by WP_018680522.1 or WP_018680765.1 or WP_018681128.1 or WP_018682248.1 or WP_018684355.1 or WP_018685884.1 or WP_026316160.1.
- Tetradecenoyl-CoA (n-C14:1CoA) <=> Trans-Tetradec-2-enoyl-CoA in the cytosol. 3-cis-2-trans-enoyl-CoA isomerase (EC 5.3.3.8), encoded by WP_018683296.1 or WP_018685575.1 or WP_018685683.1 or WP_018685882.1 or WP_018686365.1 or WP_026316157.1.
- (S)-3-Hydroxytetradecanoyl-CoA <=> H2O + Trans-Tetradec-2-enoyl-CoA in the cytosol. 3-hydroxyacyl-CoA dehydratase (3-hydroxytetradecanoyl-CoA) (EC 4.2.1.74), encoded by WP_018683296.1 or WP_018684657.1 or WP_018685683.1 or WP_018685882.1 or WP_018686365.1 or WP_026316157.1.
- FAD + Stearoyl-CoA (n-C18:0CoA) <=> FADH2 + Trans-Octadec-2-enoyl-CoA in the cytosol. Acyl-CoA dehydrogenase (octadecanoyl-CoA), encoded by WP_018680522.1 or WP_018680765.1 or WP_018681128.1 or WP_018682248.1 or WP_018684355.1 or WP_018685884.1 or WP_026316160.1.
- Octadecenoyl-CoA (n-C18:1CoA) <=> Trans-Octadec-2-enoyl-CoA in the cytosol. 3-cis-2-trans-enoyl-CoA isomerase (EC 5.3.3.8), encoded by WP_018683296.1 or WP_018685575.1 or WP_018685683.1 or WP_018685882.1 or WP_018686365.1 or WP_026316157.1.
- (S)-3-Hydroxyoctadecanoyl-CoA <=> H2O + Trans-Octadec-2-enoyl-CoA in the cytosol. 3-hydroxyacyl-CoA dehydratase (3-hydroxyoctadecanoyl-CoA) (EC 4.2.1.134), encoded by WP_018683296.1 or WP_018684657.1 or WP_018685683.1 or WP_018685882.1 or WP_018686365.1 or WP_026316157.1.
- Hexadecenoyl-CoA (n-C16:1CoA) <=> Trans-Hexadec-2-enoyl-CoA in the cytosol. 3-cis-2-trans-enoyl-CoA isomerase (EC 5.3.3.8), encoded by WP_018683296.1 or WP_018685575.1 or WP_018685683.1 or WP_018685882.1 or WP_018686365.1 or WP_026316157.1.
- FAD + Palmitoyl-CoA (n-C16:0CoA) <=> FADH2 + Trans-Hexadec-2-enoyl-CoA in the cytosol. Acyl-CoA dehydrogenase (hexadecanoyl-CoA) (EC 1.3.99.3), encoded by WP_018680522.1 or WP_018680765.1 or WP_018681128.1 or WP_018682248.1 or WP_018684355.1 or WP_018685884.1 or WP_026316160.1.
- (S)-3-Hydroxyhexadecanoyl-CoA <=> H2O + Trans-Hexadec-2-enoyl-CoA in the cytosol. 3-hydroxyacyl-CoA dehydratase (3-hydroxyhexadecanoyl-CoA) (EC 4.2.1.74), encoded by WP_018683296.1 or WP_018684657.1 or WP_018685683.1 or WP_018685882.1 or WP_018686365.1 or WP_026316157.1.
- 2 Acetyl-CoA <=> Acetoacetyl-CoA + CoA in the cytosol. Acetyl-CoA C-acetyltransferase (EC 2.3.1.9), encoded by WP_018680555.1 or WP_018683009.1 or WP_018683240.1 or WP_018684337.1 or WP_018684605.1 or WP_018684656.1 or WP_018684716.1.
- Acetoacetyl-CoA + H+ + NADH <=> (S)-3-Hydroxybutanoyl-CoA + NAD+ in the cytosol. 3-hydroxyacyl-CoA dehydrogenase (acetoacetyl-CoA) (EC 1.1.1.35), encoded by WP_018680204.1 or WP_018684657.1 or WP_018685704.1 or WP_084477161.1.
- (S)-3-Hydroxybutanoyl-CoA + NAD+ => Acetoacetyl-CoA + H+ + NADH in the cytosol. 3-hydroxyacyl-CoA dehydrogenase (acetoacetyl-CoA) (EC 1.1.1.35), encoded by WP_018683522.1 or WP_018684657.1 or WP_018685575.1.
- Acetoacetyl-CoA + CoA => 2 Acetyl-CoA in the cytosol. 3-ketoacyl-CoA thiolase (EC 2.3.1.9), encoded by WP_018683240.1 or WP_018684337.1 or WP_018684656.1.
- Acetyl-CoA + Butanoyl-CoA <=> 3-Oxohexanoyl-CoA + CoA in the cytosol. Acetyl-CoA C-acyltransferase (butanoyl-CoA) (r) (EC 2.3.1.9), encoded by WP_018683240.1 or WP_018684337.1 or WP_018684656.1 or WP_018684716.1.
- 3-Oxohexanoyl-CoA + H+ + NADH <=> (S)-3-Hydroxyhexanoyl-CoA + NAD+ in the cytosol. 3-hydroxyacyl-CoA dehydrogenase (3-oxohexanoyl-CoA) (EC 1.1.1.35), encoded by WP_018680204.1 or WP_018684657.1 or WP_018685704.1 or WP_084477161.1.
- (S)-3-Hydroxyhexanoyl-CoA + NAD+ => 3-Oxohexanoyl-CoA + H+ + NADH in the cytosol. 3-hydroxyacyl-CoA dehydrogenase (3-oxohexanoyl-CoA) (EC 1.1.1.35), encoded by WP_018683522.1 or WP_018684657.1 or WP_018685575.1.
- Acetyl-CoA + Hexanoyl-CoA (n-C6:0CoA) <=> 3-Oxooctanoyl-CoA + CoA in the cytosol. Acetyl-CoA C-acyltransferase (hexanoyl-CoA) (r) (EC 2.3.1.9), encoded by WP_018683240.1 or WP_018684337.1 or WP_018684656.1 or WP_018684716.1.
- 3-Oxooctanoyl-CoA + H+ + NADH <=> (S)-3-Hydroxyoctanoyl-CoA + NAD+ in the cytosol. 3-hydroxyacyl-CoA dehydrogenase (3-oxooctanoyl-CoA) (EC 1.1.1.35), encoded by WP_018680204.1 or WP_018684657.1 or WP_018685704.1 or WP_084477161.1.
- (S)-3-Hydroxyoctanoyl-CoA + NAD+ => 3-Oxooctanoyl-CoA + H+ + NADH in the cytosol. 3-hydroxyacyl-CoA dehydrogenase (3-oxooctanoyl-CoA) (EC 1.1.1.35), encoded by WP_018683522.1 or WP_018684657.1 or WP_018685575.1.
- Acetyl-CoA + Octanoyl-CoA (n-C8:0CoA) <=> 3-Oxodecanoyl-CoA + CoA in the cytosol. Acetyl-CoA C-acyltransferase (octanoyl-CoA) (r) (EC 2.3.1.9), encoded by WP_018683240.1 or WP_018684337.1 or WP_018684656.1 or WP_018684716.1.
- 3-Oxodecanoyl-CoA + H+ + NADH <=> (S)-3-Hydroxydecanoyl-CoA + NAD+ in the cytosol. 3-hydroxyacyl-CoA dehydrogenase (3-oxodecanoyl-CoA) (EC 1.1.1.35), encoded by WP_018680204.1 or WP_018684657.1 or WP_018685704.1 or WP_084477161.1.
- (S)-3-Hydroxydecanoyl-CoA <=> Trans-Dec-2-enoyl-CoA + H2O in the cytosol. 3-hydroxyacyl-CoA dehydratase (3-hydroxydecanoyl-CoA) (EC 4.2.1.74), encoded by WP_018683296.1 or WP_018684657.1 or WP_018685683.1 or WP_018685882.1 or WP_018686365.1 or WP_026316157.1.
- Decanoyl-CoA (n-C10:0CoA) + FAD <=> Trans-Dec-2-enoyl-CoA + FADH2 in the cytosol. Acyl-CoA dehydrogenase (decanoyl-CoA) (EC 1.3.99.3), encoded by WP_018680522.1 or WP_018680765.1 or WP_018681128.1 or WP_018682248.1 or WP_018684355.1 or WP_018685884.1 or WP_026316160.1.
- (S)-3-Hydroxydecanoyl-CoA + NAD+ => 3-Oxodecanoyl-CoA + H+ + NADH in the cytosol. 3-hydroxyacyl-CoA dehydrogenase (3-oxodecanoyl-CoA) (EC 1.1.1.35), encoded by WP_018683522.1 or WP_018684657.1 or WP_018685575.1.
- Acetyl-CoA + Dodecanoyl-CoA (n-C12:0CoA) <=> 3-Oxotetradecanoyl-CoA + CoA in the cytosol. Acetyl-CoA C-acyltransferase (dodecanoyl-CoA) (r) (EC 2.3.1.9), encoded by WP_018683240.1 or WP_018684337.1 or WP_018684656.1 or WP_018684716.1.
- 3-Oxotetradecanoyl-CoA + H+ + NADH <=> (S)-3-Hydroxytetradecanoyl-CoA + NAD+ in the cytosol. 3-hydroxyacyl-CoA dehydrogenase (3-oxotetradecanoyl-CoA) (EC 1.1.1.35), encoded by WP_018680204.1 or WP_018684657.1 or WP_018685704.1 or WP_084477161.1.
- (S)-3-Hydroxytetradecanoyl-CoA + NAD+ => 3-Oxotetradecanoyl-CoA + H+ + NADH in the cytosol. 3-hydroxyacyl-CoA dehydrogenase (3-oxotetradecanoyl-CoA) (EC 1.1.1.35), encoded by WP_018683522.1 or WP_018684657.1 or WP_018685575.1.
- Acetyl-CoA + Tetradecanoyl-CoA (n-C14:0CoA) <=> 3-Oxohexadecanoyl-CoA + CoA in the cytosol. Acetyl-CoA C-acyltransferase (tetradecanoyl-CoA) (r) (EC 2.3.1.9), encoded by WP_018683240.1 or WP_018684337.1 or WP_018684656.1 or WP_018684716.1.
- 3-Oxohexadecanoyl-CoA + H+ + NADH <=> (S)-3-Hydroxyhexadecanoyl-CoA + NAD+ in the cytosol. 3-hydroxyacyl-CoA dehydrogenase (3-oxohexadecanoyl-CoA) (EC 1.1.1.35), encoded by WP_018680204.1 or WP_018684657.1 or WP_018685704.1 or WP_084477161.1.
- (S)-3-Hydroxyhexadecanoyl-CoA + NAD+ => 3-Oxohexadecanoyl-CoA + H+ + NADH in the cytosol. 3-hydroxyacyl-CoA dehydrogenase (3-oxohexadecanoyl-CoA) (EC 1.1.1.35), encoded by WP_018683522.1 or WP_018684657.1 or WP_018685575.1.
- 3-Oxooctadecanoyl-CoA + CoA <=> Acetyl-CoA + Palmitoyl-CoA (n-C16:0CoA) in the cytosol. Acetyl-CoA acyltransferase (hexadecanoyl-CoA), (r), encoded by WP_018683240.1 or WP_018684337.1 or WP_018684656.1 or WP_018684716.1.
- Acetyl-CoA + ATP + Bicarbonate => ADP + H+ + Malonyl-CoA + Phosphate in the cytosol. Acetyl-CoA carboxylase (EC 6.4.1.2), encoded by (WP_018682391.1 and WP_084477513.1) or (WP_018681634.1 and WP_018687174.1 and WP_051114772.1 and WP_084476892.1).
- Acyl carrier protein + Malonyl-CoA <=> CoA + Malonyl-[acyl-carrier protein] in the cytosol. Malonyl-CoA-ACP transacylase (EC 2.3.1.86), encoded by WP_026316326.1.
- Acetyl-ACP + H+ + Malonyl-[acyl-carrier protein] => Acyl carrier protein + Acetoacetyl-ACP + CO2 in the cytosol. Beta-ketoacyl-ACP synthase (EC 2.3.1.86), encoded by WP_018680221.1 or WP_018680561.1 or WP_018681546.1 or WP_018681764.1 or WP_018681767.1 or WP_018681842.1 or (WP_018681546.1 and WP_018681846.1).
- Acyl carrier protein + Acetyl-CoA <=> Acetyl-ACP + CoA in the cytosol. Acetyl-CoA ACP transacylase (EC 2.3.1.86), encoded by WP_018680221.1 or WP_018681764.1 or WP_018681842.1 or WP_018681846.1 or WP_018685993.1 or (WP_018680217.1 and WP_018685993.1) or (WP_018681840.1 and WP_018685993.1).
- Acetyl-CoA + H+ + Malonyl-[acyl-carrier protein] => Acetoacetyl-ACP + CO2 + CoA in the cytosol. Beta-ketoacyl-ACP synthase (2) (EC 2.3.1.180), encoded by WP_018680221.1 or WP_018681764.1 or WP_018681842.1 or WP_018685993.1 or (WP_018681546.1 and WP_018681846.1).
- Dodecanoyl-ACP (n-C12:0ACP) + 2 H+ + Malonyl-[acyl-carrier protein] + NADPH => (R)-3-Hydroxytetradecanoyl-[acyl-carrier protein] + Acyl carrier protein + CO2 + NADP+ in the cytosol. 3-hydroxy-myristoyl-ACP synthesis, encoded by (WP_018680563.1 and WP_018681767.1) or (WP_018680342.1 and WP_018681546.1 and WP_018681846.1) or (WP_018680563.1 and WP_018681546.1 and WP_018681846.1) or (WP_018681546.1 and WP_018681846.1 and WP_018683557.1).
- H+ + Malonyl-[acyl-carrier protein] => Acetyl-ACP + CO2 in the cytosol. Malonyl-ACP decarboxylase (EC 4.1.1.87), encoded by WP_018680221.1 or WP_018681546.1 or WP_018681764.1 or WP_018681842.1.
- 3-Oxododecanoyl-CoA + CoA => Acetyl-CoA + Decanoyl-CoA (n-C10:0CoA) in the cytosol. Acetyl-CoA C-acyltransferase (decanoyl-CoA) (r) (EC 2.3.1.9), encoded by WP_018683240.1 or WP_018684337.1 or WP_018684656.1 or WP_018684716.1.
- 3-Oxododecanoyl-CoA + H+ + NADH <=> (S)-3-Hydroxydodecanoyl-CoA + NAD+ in the cytosol. 3-hydroxyacyl-CoA dehydrogenase (3-oxododecanoyl-CoA) (EC 1.1.1.35), encoded by WP_018680204.1 or WP_018684657.1 or WP_018685704.1 or WP_084477161.1.
- (S)-3-Hydroxydodecanoyl-CoA + NAD+ => 3-Oxododecanoyl-CoA + H+ + NADH in the cytosol. 3-hydroxyacyl-CoA dehydrogenase (3-oxododecanoyl-CoA) (EC 1.1.1.35), encoded by WP_018683522.1 or WP_018684657.1 or WP_018685575.1.
- 3-Oxooctadecanoyl-CoA + H+ + NADH <=> (S)-3-Hydroxyoctadecanoyl-CoA + NAD+ in the cytosol. 3-hydroxyacyl-CoA dehydrogenase (3-oxooctadecanoyl-CoA), peroxisomal (EC 1.1.1.35), encoded by WP_018680204.1 or WP_018684657.1 or WP_018685704.1 or WP_084477161.1.
- (S)-3-Hydroxyoctadecanoyl-CoA + NAD+ => 3-Oxooctadecanoyl-CoA + H+ + NADH in the cytosol. 3-hydroxyacyl-CoA dehydrogenase (3-oxooctadecanoyl-CoA) (EC 1.1.1.35), encoded by WP_018684657.1 or WP_018685575.1.

Genes: WP_018680555.1, WP_018683009.1, WP_018683240.1, WP_018684337.1, WP_018684605.1, WP_018684656.1, WP_018684716.1, WP_018682391.1, WP_084477513.1, WP_018681634.1, WP_018687174.1, WP_051114772.1, WP_084476892.1, WP_018680522.1, WP_018680765.1, WP_018681128.1, WP_018682248.1, WP_018684355.1, WP_018685884.1, WP_026316160.1, WP_018680221.1, WP_018681764.1, WP_018681842.1, WP_018681846.1, WP_018685993.1, WP_018680217.1, WP_018681840.1, WP_018683296.1, WP_018685575.1, WP_018685683.1, WP_018685882.1, WP_018686365.1, WP_026316157.1, WP_018684657.1, WP_018680204.1, WP_018685704.1, WP_084477161.1, WP_018683522.1, WP_018680561.1, WP_018681546.1, WP_018681767.1, WP_018680563.1, WP_018680342.1, WP_018683557.1, WP_026316326.1

Subsystem: Membrane Lipid Metabolism